One subsystem of 2740517.4 (emmamglass/ProbioticsAndWomensHealth), a genome-scale metabolic model of Pseudomonas urethralis: 3 reactions and 1 gene.
The model file names no subsystems; reactions are grouped by the subsystem or pathway that their identifiers have in BiGG, VMH, KEGG or MetaCyc, so a group may be only a fragment of its pathway.
Gene identifiers with a prefix, such as ppf:Pput_3605, appear to be sequence matches in KEGG and can belong to other species.

1. rxn07689, EC 2.3.1.16
   (+)-7-Isojasmonic acid CoA + Acetyl-CoA <-> 3-Oxo-OPC4-CoA + CoA  (cytosol)
   Genes: ppf:Pput_3605

2. rxn07681, EC 2.3.1.16
   OPC6-CoA + Acetyl-CoA <-> 3-Oxo-OPC8-CoA + CoA  (cytosol)
   Genes: ppf:Pput_3605

3. rxn07685, EC 2.3.1.16
   OPC4-CoA + Acetyl-CoA <-> 3-Oxo-OPC6-CoA + CoA  (cytosol)
   Genes: ppf:Pput_3605

Subsystem: alpha-Linolenic acid metabolism